EMBL GEMs Amycolatopsis balhimycina FH 1894 DSM 44591: Cysteine Metabolism
Organism: Amycolatopsis balhimycina FH 1894 DSM 44591
12 reactions and 19 genes.
The model file names no subsystems; reactions are grouped by the subsystem or pathway that their identifiers have in BiGG, VMH, KEGG or MetaCyc, so a group may be only a fragment of its pathway.

1. Alanyl aminopeptidase (cys-gly), EC 3.4.13.18
   Cys-Gly + H2O -> L-Cysteine + Glycine  (cytosol)
   Genes: WP_020644649.1 or WP_020645566.1

2. Cysteine synthase  Thiosulfate, EC 2.5.1.47, 2.5.1.49, 4.2.99.8
   O-Acetyl-L-serine + Reduced thioredoxin + Thiosulfate <-> Acetate + L-Cysteine + H+ + Sulfite + Oxidized thioredoxin  (cytosol)
   Genes: WP_084641535.1

3. Cysteine Desulfhydrase, EC 4.4.1.8
   L-Cysteine + H2O -> Hydrogen sulfide + Ammonium + Pyruvate  (cytosol)
   Genes: WP_020640947.1 or WP_020642639.1 or WP_020642996.1 or WP_043790837.1

4. Cysteine synthase, EC 2.5.1.65
   O-Acetyl-L-serine + Hydrogen sulfide -> Acetate + L-Cysteine + H+  (cytosol)
   Genes: WP_020640923.1 or WP_020643083.1 or WP_020644435.1 or WP_084641535.1

5. Cysteine synthase, EC 2.5.1.47, 2.5.1.65
   O-Acetyl-L-serine + Hydrogen sulfide -> Acetate + L-Cysteine  (cytosol)
   Genes: WP_084641535.1

6. Sulfate adenyltransferase, EC 2.7.7.4
   ATP + GTP + H2O + Sulfate -> Adenosine 5'-phosphosulfate + GDP + Phosphate + Diphosphate  (cytosol)
   Genes: WP_020643202.1 or (WP_020645309.1 and WP_020645310.1)

7. Adenylyl-sulfate kinase, EC 2.7.1.25
   Adenosine 5'-phosphosulfate + ATP -> ADP + H+ + 3'-Phosphoadenylyl sulfate  (cytosol)
   Genes: WP_020639532.1 or (WP_020645309.1 and WP_020645310.1)

8. Phosphoadenylyl-sulfate reductase (thioredoxin), EC 1.8.4.8
   3'-Phosphoadenylyl sulfate + Reduced thioredoxin -> 2 H+ + Adenosine 3',5'-bisphosphate + Sulfite + Oxidized thioredoxin  (cytosol)
   Genes: WP_020638355.1 or WP_020645142.1 or WP_020645704.1

9. 3',5'-bisphosphate nucleotidase, EC 3.1.3.7
   H2O + Adenosine 3',5'-bisphosphate -> AMP + Phosphate  (cytosol)

10. Serine O-acetyltransferase, EC 2.3.1.30
   Acetyl-CoA + L-Serine <-> O-Acetyl-L-serine + Coenzyme A  (cytosol)
   Genes: WP_020645301.1

11. O-acetyl-L-serine sulfhydrylase, EC 2.5.1.47
   O-Acetyl-L-serine + Thiosulfate -> Acetate + S-Sulfo-L-cysteine  (cytosol)
   Genes: WP_020640124.1 or WP_084641535.1

12. S-sulfo-L-cysteine sulfite lyase
   2 Reduced glutathione + S-Sulfo-L-cysteine -> L-Cysteine + Oxidized glutathione + H+ + Sulfite  (cytosol)